Organism: Leersia perrieri
Source: PlantRegMap
Method: promoter scan with the factor's binding motif, no further support

Genes with the motif in their promoter (134):
LPERR02G18850, LPERR05G16340, LPERR05G08380, LPERR07G13720, LPERR09G05880, LPERR07G06720, LPERR12G13020, LPERR05G13340, LPERR03G32690, LPERR04G02000, LPERR10G11460, LPERR02G30250, LPERR06G03770, LPERR03G21030, LPERR10G05730, LPERR03G13920, LPERR11G00870, LPERR01G21970, LPERR10G12450, LPERR04G18310, LPERR06G02150, LPERR05G06240, LPERR06G03750, LPERR06G10580, LPERR01G25390,
LPERR01G32880, LPERR06G05760, LPERR12G10570, LPERR03G05400, LPERR05G09400, LPERR05G15150, LPERR12G06930, LPERR10G00880, LPERR06G11840, LPERR12G06250, LPERR03G01860, LPERR11G18360, LPERR02G11450, LPERR08G09370, LPERR06G12450, LPERR08G16250, LPERR07G08490, LPERR03G29210, LPERR01G00820, LPERR05G15760, LPERR01G03950, EPlLPEG00000001844, LPERR02G09000, LPERR09G07760, LPERR07G05550,
LPERR01G11910, LPERR11G04650, LPERR04G11200, LPERR08G07540, LPERR06G22650, LPERR01G35320, LPERR07G02710, LPERR01G07960, LPERR10G06170, LPERR09G04920, LPERR12G06280, LPERR08G08720, LPERR11G14940, LPERR01G31810, EPlLPEG00000000999, LPERR07G05730, LPERR02G09010, EPlLPEG00000001199, LPERR08G00390, LPERR11G03540, LPERR02G27600, LPERR11G00860, LPERR08G05310, LPERR01G35390, LPERR05G19640,
LPERR04G25020, LPERR07G02240, LPERR02G28380, LPERR05G01610, LPERR09G08470, EPlLPEG00000000680, LPERR08G17170, LPERR06G16830, LPERR05G11890, LPERR01G17280, LPERR02G03350, LPERR01G20580, LPERR02G29030, LPERR05G05170, LPERR08G05860, LPERR12G00190, LPERR11G19750, LPERR05G20380, LPERR03G04890, LPERR06G09610, EPlLPEG00000000964, LPERR09G14370, LPERR08G10690, LPERR12G07510, LPERR05G06040,
LPERR01G33620, LPERR07G17060, LPERR08G06070, LPERR07G06270, LPERR06G09690, LPERR01G00410, LPERR05G03230, LPERR03G14670, LPERR05G01060, LPERR01G38150, LPERR03G33500, LPERR01G18770, LPERR02G21900, LPERR07G10940, EPlLPEG00000001150, LPERR12G05920, LPERR10G14750, LPERR01G19210, LPERR03G13100, LPERR12G02080, LPERR07G04030, LPERR10G02580, LPERR01G01220, LPERR05G10930, LPERR08G17300,
LPERR05G15750, LPERR07G07000, LPERR04G07720, LPERR01G06650, LPERR10G15740, LPERR06G09600, LPERR09G09420, LPERR07G05850, LPERR02G21420

Regulon: LPERR01G35510 targets
